Arginine biosynthesis in Fenollaria massiliensis C0061C2

Genome GCF_023347705.1 (Clostridia); 1 of 12 orthologous groups present.

- ArgF, Ornithine carbamoyltransferase (COG0078; EC 2.1.3.3): M1R53_RS06855 (WP_215491850.1, 333 aa)
Not found in this genome: ArgA (COG1246), ArgJ (COG1364), ArgB (COG0548), ArgC (COG0002), ArgD (COG0160), ArgD (COG4992), ArgE (COG0624), CarA (COG0505), CarB (COG0458), ArgG (COG0137), ArgH (COG0165)
